Polyketide sugar unit biosynthesis - Candidatus Beckwithbacteria bacterium GW2011_GWC1_49_16
KEGG pathway mib00523
Organism: Candidatus Beckwithbacteria bacterium GW2011_GWC1_49_16 (Prokaryotes > Bacteria > Bacteria incertae sedis > Bacteria candidate phyla)
Projected from a reference pathway through KEGG orthologs, so not all of it need apply to this organism.
Class: Metabolism > Metabolism of terpenoids and polyketides

## dTDP-L-Rha biosynthesis, Glc-1P => dTDP-L-Rha (module M00793, complete in this genome)
(1) D-Glucose 1-phosphate => dTDP-glucose. dTTP + D-Glucose 1-phosphate <=> Diphosphate + dTDP-glucose (R02328, EC 2.7.7.24). Catalysed by glucose-1-phosphate thymidylyltransferase: UY43_C0001G0799.
(2) dTDP-glucose => dTDP-4-oxo-6-deoxy-D-glucose. dTDP-glucose <=> dTDP-4-oxo-6-deoxy-D-glucose + H2O (R06513, EC 4.2.1.46). Catalysed by dTDP-glucose 4,6-dehydratase: UY43_C0001G0786.
(3) dTDP-4-oxo-6-deoxy-D-glucose <=> dTDP-4-dehydro-beta-L-rhamnose (R06514, EC 5.1.3.13). Catalysed by dTDP-4-dehydrorhamnose 3,5-epimerase: UY43_C0001G0785.
(4) dTDP-4-dehydro-beta-L-rhamnose => dTDP-L-rhamnose. dTDP-L-rhamnose + NADP+ <=> dTDP-4-dehydro-beta-L-rhamnose + NADPH + H+ (R02777, EC 1.1.1.133). Catalysed by dTDP-4-dehydrorhamnose reductase: UY43_C0001G0784.

## Modules complete in this genome
* dTDP-L-Rha biosynthesis, Glc-1P => dTDP-L-Rha (M00793)
